Pathway: Terpenoid backbone biosynthesis - Streptomyces lydicus A02
KEGG pathway sld00900
Organism: Streptomyces lydicus A02 (Prokaryotes > Bacteria > Actinomycetota > Streptomyces)
The steps and any description are KEGG's general ones. This genome's genes are matched to them by orthology.
Class: Metabolism > Metabolism of terpenoids and polyketides

Terpenoids, also known as isoprenoids, are a large class of natural products consisting of isoprene (C5) units. There are two biosynthetic pathways, the mevalonate pathway and the non-mevalonate pathway or the MEP/DOXP pathway, for the terpenoid building blocks: isopentenyl diphosphate (IPP) and dimethylallyl diphosphate (DMAPP). The action of prenyltransferases then generates higher-order building blocks: geranyl diphosphate (GPP), farsenyl diphosphate (FPP), and geranylgeranyl diphosphate (GGPP), which are the precursors of monoterpenoids (C10), sesquiterpenoids (C15), and diterpenoids (C20), respectively. Condensation of these building blocks gives rise to the precursors of sterols (C30) and carotenoids (C40). The MEP/DOXP pathway is absent in higher animals and fungi, but in green plants the MEP/DOXP and mevalonate pathways co-exist in separate cellular compartments. The MEP/DOXP pathway, operating in the plastids, is responsible for the formation of essential oil monoterpenes and linalyl acetate, some sesquiterpenes, diterpenes, and carotenoids and phytol. The mevalonate pathway, operating in the cytosol, gives rise to triterpenes, sterols, and most sesquiterpenes.

## C5 isoprenoid biosynthesis, non-mevalonate pathway (module M00096, complete in this genome)
1) D-Glyceraldehyde 3-phosphate + Pyruvate <=> 1-Deoxy-D-xylulose 5-phosphate. Pyruvate + D-Glyceraldehyde 3-phosphate <=> 1-Deoxy-D-xylulose 5-phosphate + CO2 (R05636, EC 2.2.1.7). Catalysed by 1-deoxy-D-xylulose-5-phosphate synthase: T261_2042, T261_1201.
2) 1-Deoxy-D-xylulose 5-phosphate => 2-C-Methyl-D-erythritol 4-phosphate. 2-C-Methyl-D-erythritol 4-phosphate + NADP+ <=> 1-Deoxy-D-xylulose 5-phosphate + NADPH + H+ (R05688, EC 1.1.1.267). Catalysed by 1-deoxy-D-xylulose-5-phosphate reductoisomerase: T261_2393.
3) 2-C-Methyl-D-erythritol 4-phosphate => 4-(Cytidine 5'-diphospho)-2-C-methyl-D-erythritol. 2-C-Methyl-D-erythritol 4-phosphate + CTP <=> 4-(Cytidine 5'-diphospho)-2-C-methyl-D-erythritol + Diphosphate (R05633, EC 2.7.7.60). Catalysed by 2-C-methyl-D-erythritol 4-phosphate cytidylyltransferase: T261_3479.
4) 4-(Cytidine 5'-diphospho)-2-C-methyl-D-erythritol => 2-Phospho-4-(cytidine 5'-diphospho)-2-C-methyl-D-erythritol. 4-(Cytidine 5'-diphospho)-2-C-methyl-D-erythritol + ATP <=> 2-Phospho-4-(cytidine 5'-diphospho)-2-C-methyl-D-erythritol + ADP (R05634, EC 2.7.1.148). Catalysed by 4-diphosphocytidyl-2-C-methyl-D-erythritol kinase: T261_4940.
5) 2-Phospho-4-(cytidine 5'-diphospho)-2-C-methyl-D-erythritol => 2-C-Methyl-D-erythritol 2,4-cyclodiphosphate. 2-Phospho-4-(cytidine 5'-diphospho)-2-C-methyl-D-erythritol <=> 2-C-Methyl-D-erythritol 2,4-cyclodiphosphate + CMP (R05637, EC 4.6.1.12). Catalysed by 2-C-methyl-D-erythritol 2,4-cyclodiphosphate synthase: T261_3478.
6) 2-C-Methyl-D-erythritol 2,4-cyclodiphosphate => 1-Hydroxy-2-methyl-2-butenyl 4-diphosphate. 2-C-Methyl-D-erythritol 2,4-cyclodiphosphate + 2 Reduced ferredoxin <=> 1-Hydroxy-2-methyl-2-butenyl 4-diphosphate + H2O + 2 Oxidized ferredoxin (R08689, EC 1.17.7.1). Catalysed by (E)-4-hydroxy-3-methylbut-2-enyl-diphosphate synthase: T261_2391. Alternatively: 1-Hydroxy-2-methyl-2-butenyl 4-diphosphate + H2O + Oxidized flavodoxin <=> 2-C-Methyl-D-erythritol 2,4-cyclodiphosphate + Reduced flavodoxin (R10859, EC 1.17.7.3). Catalysed by (E)-4-hydroxy-3-methylbut-2-enyl-diphosphate synthase: T261_2391.
7) 1-Hydroxy-2-methyl-2-butenyl 4-diphosphate => Isopentenyl diphosphate. 1-Hydroxy-2-methyl-2-butenyl 4-diphosphate + 2 Reduced ferredoxin + 2 H+ <=> Isopentenyl diphosphate + 2 Oxidized ferredoxin + H2O (R05884, EC 1.17.7.4). Catalysed by 4-hydroxy-3-methylbut-2-en-1-yl diphosphate reductase: T261_2985.
8) Isopentenyl diphosphate <=> Dimethylallyl diphosphate (R01123, EC 5.3.3.2). Catalysed by isopentenyl-diphosphate Delta-isomerase: T261_1215.

## C10-C20 isoprenoid biosynthesis, bacteria (module M00364, complete in this genome)
1) Dimethylallyl diphosphate + Isopentenyl diphosphate => Geranyl diphosphate. Dimethylallyl diphosphate + Isopentenyl diphosphate <=> Diphosphate + Geranyl diphosphate (R01658, EC 2.5.1.1). Catalysed by geranylgeranyl diphosphate synthase, type I: T261_7017, T261_8392, T261_1204.
2) Geranyl diphosphate + Isopentenyl diphosphate => trans,trans-Farnesyl diphosphate. Geranyl diphosphate + Isopentenyl diphosphate <=> Diphosphate + trans,trans-Farnesyl diphosphate (R02003, EC 2.5.1.10). Catalysed by geranylgeranyl diphosphate synthase, type I: T261_7017, T261_8392, T261_1204.
3) trans,trans-Farnesyl diphosphate + Isopentenyl diphosphate => Geranylgeranyl diphosphate. trans,trans-Farnesyl diphosphate + Isopentenyl diphosphate <=> Diphosphate + Geranylgeranyl diphosphate (R02061, EC 2.5.1.29). Catalysed by geranylgeranyl diphosphate synthase, type I: T261_7017, T261_8392, T261_1204.

## Further reactions
  Acetyl-CoA <=> Acetoacetyl-CoA. 2 Acetyl-CoA <=> CoA + Acetoacetyl-CoA (R00238, EC 2.3.1.9). Catalysed by acetyl-CoA C-acetyltransferase: T261_5757, T261_5012, T261_7162, T261_0446, T261_2671, T261_1242.
  trans-Anhydromevalonate 5-phosphate => Isopentenyl phosphate. trans-Anhydromevalonate 5-phosphate <=> Isopentenyl phosphate + CO2 (R12895, EC 4.1.1.126). Catalysed by flavin prenyltransferase: T261_4546.
  Geranyl diphosphate + Isopentenyl diphosphate => 2-cis,6-trans-Farnesyl diphosphate. Geranyl diphosphate + Isopentenyl diphosphate <=> 2-cis,6-trans-Farnesyl diphosphate + Diphosphate (R08528, EC 2.5.1.68). Catalysed by short-chain Z-isoprenyl diphosphate synthase: T261_3021.
  1-Hydroxy-2-methyl-2-butenyl 4-diphosphate => Dimethylallyl diphosphate. Dimethylallyl diphosphate + 2 Oxidized ferredoxin + H2O <=> 1-Hydroxy-2-methyl-2-butenyl 4-diphosphate + 2 Reduced ferredoxin + 2 H+ (R08210, EC 1.17.7.4). Catalysed by 4-hydroxy-3-methylbut-2-en-1-yl diphosphate reductase: T261_2985.
  trans,trans-Farnesyl diphosphate => di-trans,poly-cis-Undecaprenyl diphosphate. trans,trans-Farnesyl diphosphate + 8 Isopentenyl diphosphate <=> di-trans,poly-cis-Undecaprenyl diphosphate + 8 Diphosphate (R06447, EC 2.5.1.31). Catalysed by undecaprenyl diphosphate synthase: T261_5550, T261_01449.

## Modules complete in this genome
  C10-C20 isoprenoid biosynthesis, bacteria (M00364)
  C10-C20 isoprenoid biosynthesis, archaea (M00365)
  C5 isoprenoid biosynthesis, non-mevalonate pathway (M00096)
